# Biotin metabolism - Maylandia zebra (zebra mbuna)
KEGG pathway mze00780
Organism: Maylandia zebra (zebra mbuna) (Eukaryotes > Animals > Fishes > other Teleostei)
Genes are placed on KEGG's reference pathway by orthology. The organism may not use every step.
Class: Metabolism > Metabolism of cofactors and vitamins

## Reactions
  Malonyl-[acp] methyl ester => 3-Ketoglutaryl-[acp] methyl ester. Malonyl-[acp] methyl ester + Malonyl-[acyl-carrier protein] <=> 3-Ketoglutaryl-[acp] methyl ester + CO2 + Acyl-carrier protein (R10115, EC 2.3.1.179). Catalysed by 3-oxoacyl-[acyl-carrier-protein] synthase II: oxsm (101466558).
  Glutaryl-[acp] methyl ester => 3-Ketopimeloyl-[acp] methyl ester. Glutaryl-[acp] methyl ester + Malonyl-[acyl-carrier protein] <=> 3-Ketopimeloyl-[acp] methyl ester + CO2 + Acyl-carrier protein (R10119, EC 2.3.1.179). Catalysed by 3-oxoacyl-[acyl-carrier-protein] synthase II: oxsm.
  Biotin => Biotinyl-5'-AMP. ATP + Biotin <=> Diphosphate + Biotinyl-5'-AMP (R01074, EC 6.3.4.10, 6.3.4.11, 6.3.4.15, 6.3.4.9). Catalysed by biotin---protein ligase: hlcs (101470218).
  Biotinyl-5'-AMP => Holo-[carboxylase]. Biotinyl-5'-AMP + Apo-[carboxylase] <=> AMP + Holo-[carboxylase] (R05145, EC 6.3.4.10, 6.3.4.11, 6.3.4.15, 6.3.4.9). Catalysed by biotin---protein ligase: hlcs.
  Biocytin => L-Lysine + Biotin. Biocytin + H2O <=> Biotin + L-Lysine (R01077, EC 3.5.1.12). Catalysed by biotinidase: 101466121, 101475752.
